Pathway: Prostate cancer - Cebus imitator (Panamanian white-faced capuchin)
KEGG pathway cimi05215
Organism: Cebus imitator (Panamanian white-faced capuchin) (Eukaryotes > Animals > Mammals > Primates)
Derived from the reference map by orthology, which does not show that the pathway is active here.
Class: Human Diseases > Cancer: specific types

## Interactions and regulation (reference wiring, genes placed by orthology)
* GSTP1 has lost its interaction with 2-Amino-1-methyl-6-phenylimidazo[4,5-b]pyridine.
* CDKN1B has lost its interaction with the complex of CDK2 + CCNE1/CCNE2/108301073 [CCNE].
* The complex of CDK2 + CCNE1/CCNE2/108301073 [CCNE] phosphorylates RB1.
* PTEN has lost its interaction with Phosphatidylinositol-3,4,5-trisphosphate.
* NKX3-1 has lost its interaction with AKT2/AKT1/AKT3.
* AKT2/AKT1/AKT3 activates MDM2, CHUK/IKBKB/IKBKG and MTOR by phosphorylation.
* AKT2/AKT1/AKT3 inhibits CASP9, BAD, FOXO1, CDKN1A, CDKN1B and GSK3B by phosphorylation.
* CHUK/IKBKB/IKBKG phosphorylates NFKBIA.
* MDM2 inhibits TP53.
* GSK3B inhibits ATF4 group (ATF4, CREB1, CREB5, CREB3L2, CREB3L3, CREB3L4, CREB3L1, CREB3, 108293817 [ATF4]) and CTNNB1 by phosphorylation.
* ATF4 group inhibits CREBBP/EP300.
* CREBBP/EP300 has lost its interaction with TP53.
* CTNNB1 inhibits CREBBP/EP300.
* CTNNB1 activates TCF7 group (TCF7, TCF7L1, LEF1, 108311134 [TCF7L2]).
* TCF7 group induces expression of CCND1.
* E2F1/E2F2/E2F3 dissociates from RB1.
* EGF group (EGF, PDGFA, PDGFB, INS, PDGFC, PDGFD, IGF1, TGFA) activates EGFR group (EGFR, FGFR1, PDGFRA, ERBB2, INSRR, IGF1R, PDGFRB, FGFR2).
* EGFR group activates PIK3CD group (PIK3CD, PIK3CA, PIK3CB, PIK3R2, PIK3R1, PIK3R3) and GRB2.
* PIK3CD group activates PDPK1 and AKT2/AKT1/AKT3 via Phosphatidylinositol-3,4,5-trisphosphate.
* PDPK1 activates AKT2/AKT1/AKT3 by phosphorylation.
* GRB2 activates SOS2/SOS1.
* SOS2/SOS1 activates HRAS group (HRAS, KRAS, NRAS, 108289201 [NRAS]).
* HRAS group activates BRAF/RAF1/ARAF.
* BRAF/RAF1/ARAF activates MAP2K2/108282680 [MAP2K1] by phosphorylation.
* MAP2K2/108282680 [MAP2K1] activates MAPK1/MAPK3 by phosphorylation.
* MAPK1/MAPK3 acts indirectly on AR.
* NFKB1/RELA dissociates from NFKBIA.
* NFKB1/RELA induces expression of BCL2.
* Dihydrotestosterone activates the complex of AR + HSP90AA1 group (HSP90AA1, HSP90AB1, HSP90B1, 108284042 [HSP90A], 108290619 [HSP90A]).
* The complex of AR + HSP90AA1 group activates AR.
* Testosterone activates the complex of AR + HSP90AA1 group.
* Progesterone/Flutamide/Estradiol-17beta activates the complex of AR + HSP90AA1 group.

## Genes
* PIK3CD (108286022): phosphatidylinositol 4,5-bisphosphate 3-kinase catalytic subunit delta isoform isoform X1 [K00922; EC 2.7.1.153]
* PIK3CA (108287732): phosphatidylinositol 4,5-bisphosphate 3-kinase catalytic subunit alpha isoform [K00922; EC 2.7.1.153]
* PIK3CB (108300786): phosphatidylinositol 4,5-bisphosphate 3-kinase catalytic subunit beta isoform isoform X1 [K00922; EC 2.7.1.153]
* PTEN (108309821): phosphatidylinositol 3,4,5-trisphosphate 3-phosphatase and dual-specificity protein phosphatase PTEN isoform X2 [K01110; EC 3.1.3.16, 3.1.3.48, 3.1.3.67]
* PLAT (108316182): tissue-type plasminogen activator [K01343; EC 3.4.21.68]
* PLAU (108318551): urokinase-type plasminogen activator [K01348; EC 3.4.21.73]
* MMP3 (108315431): stromelysin-1 [K01394; EC 3.4.24.17]
* MMP9 (108313047): matrix metalloproteinase-9 [K01403; EC 3.4.24.35]
* CTNNB1 (108312809): catenin beta-1 isoform X1 [K02105]
* BAD (108310302): bcl2-associated agonist of cell death isoform X1 [K02158]
* BCL2 (108304605): apoptosis regulator Bcl-2 isoform X2 [K02161]
* CDK2 (108296806): cyclin-dependent kinase 2 isoform X1 [K02206; EC 2.7.11.22]
* NFKB1 (108289254): nuclear factor NF-kappa-B p105 subunit isoform X1 [K02580]
* TCF7 (108307147): LOW QUALITY PROTEIN: transcription factor 7 [K02620]
* PIK3R2 (108284538): phosphatidylinositol 3-kinase regulatory subunit beta [K02649]
* PIK3R1 (108295514): phosphatidylinositol 3-kinase regulatory subunit alpha isoform X1 [K02649]
* PIK3R3 (108312772): phosphatidylinositol 3-kinase regulatory subunit gamma isoform X1 [K02649]
* HRAS (108288791): GTPase HRas isoform X1 [K02833]
* GSK3B (108292532): glycogen synthase kinase-3 beta isoform X1 [K03083; EC 2.7.11.26]
* SOS2 (108287976): son of sevenless homolog 2 isoform X1 [K03099]
* SOS1 (108293763): son of sevenless homolog 1 [K03099]
* 108284042: LOW QUALITY PROTEIN: heat shock protein HSP 90-beta-like [K04079]
* 108290619: LOW QUALITY PROTEIN: heat shock protein HSP 90-beta-like [K04079]
* HSP90AA1 (108304038): heat shock protein HSP 90-alpha [K04079]
* HSP90AB1 (108317063): heat shock protein HSP 90-beta [K04079]
* EGF (108290027): pro-epidermal growth factor isoform X1 [K04357]
* PDGFA (108289011): platelet-derived growth factor subunit A isoform X1 [K04359]
* EGFR (108294535): epidermal growth factor receptor isoform X1 [K04361; EC 2.7.10.1]
* FGFR1 (108309970): fibroblast growth factor receptor 1 isoform X2 [K04362; EC 2.7.10.1]
* PDGFRA (108312367): platelet-derived growth factor receptor alpha [K04363; EC 2.7.10.1]
* GRB2 (108309416): growth factor receptor-bound protein 2 [K04364]
* BRAF (108283419): serine/threonine-protein kinase B-raf isoform X1 [K04365; EC 2.7.11.1]
* RAF1 (108284634): RAF proto-oncogene serine/threonine-protein kinase isoform X1 [K04366; EC 2.7.11.1]
* 108282680: dual specificity mitogen-activated protein kinase kinase 1-like [K04368; EC 2.7.12.2]
* MAP2K2 (108288453): dual specificity mitogen-activated protein kinase kinase 2 [K04369; EC 2.7.12.2]
* MAPK1 (108296197): mitogen-activated protein kinase 1 [K04371; EC 2.7.11.24]
* MAPK3 (108296669): mitogen-activated protein kinase 3 [K04371; EC 2.7.11.24]
* 108293817: cyclic AMP-dependent transcription factor ATF-4 [K04374]
* ATF4 (108315292): cyclic AMP-dependent transcription factor ATF-4 [K04374]
* IL1R2 (108317430): LOW QUALITY PROTEIN: interleukin-1 receptor type 2 [K04387]
* CASP9 (108286842): caspase-9 [K04399; EC 3.4.22.62]
* TP53 (108306559): cellular tumor antigen p53 isoform X1 [K04451]
* AKT2 (108285792): RAC-beta serine/threonine-protein kinase isoform X1 [K04456; EC 2.7.11.1]
* AKT1 (108287186): RAC-alpha serine/threonine-protein kinase [K04456; EC 2.7.11.1]
* AKT3 (108306856): RAC-gamma serine/threonine-protein kinase isoform X1 [K04456; EC 2.7.11.1]
* CHUK (108306378): inhibitor of nuclear factor kappa-B kinase subunit alpha [K04467; EC 2.7.11.10]
* TCF7L1 (108295686): transcription factor 7-like 1 [K04490]
* 108311134: transcription factor 7-like 2 isoform X1 [K04491]
* LEF1 (108289579): lymphoid enhancer-binding factor 1 [K04492]
* CREBBP (108286559): CREB-binding protein isoform X1 [K04498; EC 2.3.1.48]
* EP300 (108290506): histone acetyltransferase p300 isoform X1 [K04498; EC 2.3.1.48]
* CCND1 (108294139): G1/S-specific cyclin-D1 [K04503]
* INS (108288726): insulin [K04526]
* GRM1 (108285804): metabotropic glutamate receptor 1 isoform X1 [K04603]
* GRM5 (108293823): metabotropic glutamate receptor 5 [K04604]
* NFKBIA (108306065): NF-kappa-B inhibitor alpha [K04734]
* RELA (108310400): transcription factor p65 isoform X2 [K04735]
* ERBB2 (108281617): receptor tyrosine-protein kinase erbB-2 isoform X1 [K05083; EC 2.7.10.1]
* INSRR (108290256): insulin receptor-related protein [K05086; EC 2.7.10.1]
* IGF1R (108294997): insulin-like growth factor 1 receptor [K05087; EC 2.7.10.1]
* PDGFRB (108306401): platelet-derived growth factor receptor beta [K05089; EC 2.7.10.1]
* FGFR2 (108289213): fibroblast growth factor receptor 2 [K05093; EC 2.7.10.1]
* PDGFC (108302426): platelet-derived growth factor C isoform X1 [K05450]
* PDGFD (108315446): platelet-derived growth factor D [K05450]
* IGF1 (108294842): insulin-like growth factor I isoform X2 [K05459]
* CREB1 (108316708): cyclic AMP-responsive element-binding protein 1 isoform X1 [K05870]
* PDPK1 (108291018): 3-phosphoinositide-dependent protein kinase 1 isoform X1 [K06276; EC 2.7.11.1]
* RB1 (108309540): retinoblastoma-associated protein isoform X1 [K06618]
* E2F3 (108314944): transcription factor E2F3 isoform X3 [K06620]
* CDKN1B (108304025): cyclin-dependent kinase inhibitor 1B [K06624]
* CDKN1A (108299987): cyclin-dependent kinase inhibitor 1 [K06625]
* CCNE1 (108283527): G1/S-specific cyclin-E1 isoform X1 [K06626]
* 108301073: G1/S-specific cyclin-E1-like [K06626]
* CCNE2 (108310921): G1/S-specific cyclin-E2 [K06626]
* MDM2 (108300229): E3 ubiquitin-protein ligase Mdm2 isoform X1 [K06643; EC 2.3.2.27]
* FOXO1 (108313887): forkhead box protein O1 [K07201]
* MTOR (108285700): serine/threonine-protein kinase mTOR [K07203; EC 2.7.11.1]
* IKBKB (108316185): inhibitor of nuclear factor kappa-B kinase subunit beta isoform X1 [K07209; EC 2.7.11.10]
* IKBKG (108298093): NF-kappa-B essential modulator isoform X1 [K07210]
* KRAS (108300272): GTPase KRas isoform X2 [K07827]
* 108289201: GTPase NRas-like [K07828]
* NRAS (108301162): GTPase NRas isoform X2 [K07828]
* AR (108297549): androgen receptor [K08557]
* TGFA (108299641): protransforming growth factor alpha isoform X1 [K08774]
* ARAF (108295532): serine/threonine-protein kinase A-Raf isoform X1 [K08845; EC 2.7.11.1]
* CREB5 (108303281): cyclic AMP-responsive element-binding protein 5 isoform X2 [K09047]
* CREB3L2 (108286451): cyclic AMP-responsive element-binding protein 3-like protein 2 isoform X1 [K09048]
* CREB3L3 (108288452): cyclic AMP-responsive element-binding protein 3-like protein 3 isoform X1 [K09048]
* CREB3L4 (108292437): cyclic AMP-responsive element-binding protein 3-like protein 4 [K09048]
* CREB3L1 (108304874): cyclic AMP-responsive element-binding protein 3-like protein 1 [K09048]
* CREB3 (108314253): cyclic AMP-responsive element-binding protein 3 isoform X1 [K09048]
* ZEB1 (108309209): zinc finger E-box-binding homeobox 1 isoform X1 [K09299]
* NKX3-1 (108318581): homeobox protein Nkx-3.1 [K09348]
* E2F2 (108308638): transcription factor E2F2 [K09389]
* ERG (108302580): transcriptional regulator ERG isoform X1 [K09435]
* HSP90B1 (108312418): endoplasmin [K09487]
* TMPRSS2 (108311235): transmembrane protease serine 2 isoform X1 [K09633; EC 3.4.21.122]
* SRD5A2 (108284956): 3-oxo-5-alpha-steroid 4-dehydrogenase 2 [K12344; EC 1.3.1.22]
* FOLR2 (108307530): folate receptor beta isoform X1 [K13649]
* 108307531: folate receptor gamma-like [K13649]
* FOLR1 (119466690): folate receptor alpha [K13649]
* FOLH1B (108290544): putative N-acetylated-alpha-linked acidic dipeptidase [K14592; EC 3.4.17.21]
* SLC19A1 (108311188): solute carrier family 19 (folate transporter), member 1 [K14609]
* SLC46A1 (108313595): MFS transporter, PCFT/HCP family, solute carrier family 46 (folate transporter), member 1 [K14613]
* ETV5 (108311108): ETS translocation variant 5 isoform X2 [K15593]
* SPINT1 (108306158): kunitz-type protease inhibitor 1 [K15619]
* PDGFB (108315299): platelet-derived growth factor subunit B isoform X1 [K17386]
* E2F1 (108292968): transcription factor E2F1 [K17454]
* GSTP1 (108310189): glutathione S-transferase P [K23790; EC 2.5.1.18]
